One subsystem of EMBL GEMs Magnetofaba australis IT 1, a genome-scale metabolic model of Magnetofaba australis IT 1: 19 reactions and 24 genes.
The model file names no subsystems; reactions are grouped by the subsystem or pathway that their identifiers have in BiGG, VMH, KEGG or MetaCyc, so a group may be only a fragment of its pathway.

- D-Erythrose 4-phosphate + H2O + Phosphoenolpyruvate -> 2-Dehydro-3-deoxy-D-arabino-heptonate 7-phosphate + Phosphate in the cytosol. 3-deoxy-D-arabino-heptulosonate 7-phosphate synthetase (EC 2.5.1.54), encoded by WP_085444675.1 or WP_085446584.1.
- 2-Dehydro-3-deoxy-D-arabino-heptonate 7-phosphate -> 3-Dehydroquinate + Phosphate in the cytosol. 3-dehydroquinate synthase (EC 4.2.3.4), encoded by WP_085442009.1.
- 3-Dehydroquinate -> 3-Dehydroshikimate + H2O in the cytosol. 3-dehydroquinate dehydratase, irreversible (EC 4.2.1.10), encoded by WP_085444374.1.
- 3-Dehydroshikimate + H+ + NADPH <-> NADP+ + Shikimate in the cytosol. Shikimate dehydrogenase (EC 1.1.1.282), encoded by WP_085446582.1 or WP_085447157.1.
- ATP + Shikimate -> ADP + H+ + Shikimate 5-phosphate in the cytosol. Shikimate kinase (EC 2.7.1.71), encoded by WP_085441341.1.
- Phosphoenolpyruvate + Shikimate 5-phosphate <-> 5-O-(1-Carboxyvinyl)-3-phosphoshikimate + Phosphate in the cytosol. 3-phosphoshikimate 1-carboxyvinyltransferase (EC 2.5.1.19), encoded by WP_085441420.1.
- 5-O-(1-Carboxyvinyl)-3-phosphoshikimate -> Chorismate + Phosphate in the cytosol. Chorismate synthase (EC 4.2.3.5), encoded by WP_085441367.1.
- Chorismate + L-Glutamine -> Anthranilate + L-Glutamate + H+ + Pyruvate in the cytosol. Anthranilate synthase (EC 4.1.3.27), encoded by WP_085441974.1 and WP_085441975.1.
- Anthranilate + 5-Phospho-alpha-D-ribose 1-diphosphate -> Diphosphate + N-(5-Phospho-D-ribosyl)anthranilate in the cytosol. Anthranilate phosphoribosyltransferase (EC 2.4.2.18), encoded by WP_085441973.1.
- N-(5-Phospho-D-ribosyl)anthranilate -> 1-(2-Carboxyphenylamino)-1-deoxy-D-ribulose 5-phosphate in the cytosol. Phosphoribosylanthranilate isomerase (irreversible) (EC 5.3.1.24), encoded by WP_085441889.1.
- 1-(2-Carboxyphenylamino)-1-deoxy-D-ribulose 5-phosphate + H+ -> C'-(3-Indolyl)-glycerol 3-phosphate + CO2 + H2O in the cytosol. Indole-3-glycerol-phosphate synthase (EC 4.1.1.48), encoded by WP_085441890.1.
- C'-(3-Indolyl)-glycerol 3-phosphate + L-Serine -> Glyceraldehyde 3-phosphate + H2O + L-Tryptophan in the cytosol. Tryptophan synthase (indoleglycerol phosphate) (EC 4.2.1.20), encoded by WP_085440500.1 or (WP_085440498.1 and WP_085440500.1) or (WP_085440498.1 and WP_085444833.1).
- C'-(3-Indolyl)-glycerol 3-phosphate -> Glyceraldehyde 3-phosphate + Indole in the cytosol. Tryptophan synthase (indoleglycerol phosphate) (EC 4.2.1.20), encoded by WP_085440498.1 or (WP_085440498.1 and WP_085440500.1).
- Indole + L-Serine -> H2O + L-Tryptophan in the cytosol. Tryptophan synthase (indole) (EC 4.2.1.20), encoded by WP_085440500.1 or (WP_085440498.1 and WP_085440500.1).
- 2-Oxoglutarate + L-Phenylalanine <-> L-Glutamate + Phenylpyruvate in the cytosol. Phenylalanine transaminase (EC 2.6.1.9), encoded by WP_085441854.1 or WP_085442629.1 or WP_085442936.1 or WP_085444380.1.
- 2-Oxoglutarate + L-Tyrosine <-> 3-(4-Hydroxyphenyl)pyruvate + L-Glutamate in the cytosol. Tyrosine transaminase (EC 2.6.1.1, 2.6.1.5, 2.6.1.57), encoded by WP_085442629.1 or WP_085442936.1 or WP_085444380.1.
- Chorismate -> Prephenate in the cytosol. Chorismate mutase (EC 5.4.99.5), encoded by WP_085441325.1 or WP_085441878.1 or WP_085446584.1.
- NAD+ + Prephenate -> 3-(4-Hydroxyphenyl)pyruvate + CO2 + NADH in the cytosol. Prephenate dehydrogenase (EC 1.3.1.12), encoded by WP_085441324.1 or WP_085441420.1.
- H+ + Prephenate -> CO2 + H2O + Phenylpyruvate in the cytosol. Prephenate dehydratase (EC 4.2.1.91), encoded by WP_085441325.1 or WP_085441878.1.

Genes: WP_085441973.1, WP_085441974.1, WP_085441975.1, WP_085441325.1, WP_085441878.1, WP_085446584.1, WP_085441367.1, WP_085444675.1, WP_085442009.1, WP_085444374.1, WP_085441890.1, WP_085441854.1, WP_085442629.1, WP_085442936.1, WP_085444380.1, WP_085441324.1, WP_085441420.1, WP_085441889.1, WP_085446582.1, WP_085447157.1, WP_085441341.1, WP_085440500.1, WP_085440498.1, WP_085444833.1

Subsystem: Tyrosine, Tryptophan, and Phenylalanine Metabolism